Organism: Rubrivirga marina. Proteins placed by automatic annotation (unreviewed entries).

Sub-pathway: D-alanine from L-alanine
Step 1 of 1: alanine racemase (EC 5.1.1.1). Genes: BSZ37_09885 (A0A271IZR0)
  L-alanine = D-alanine [RHEA:20249]

Pathway: D-alanine biosynthesis (amino-acid biosynthesis) in Rubrivirga marina.
